Glycolysis/gluconeogenesis in Porphyromonas gingivicanis JCM 15907
Subsystem of AGORA2 Porphyromonas gingivicanis JCM 15907, a genome-scale metabolic model of Porphyromonas gingivicanis JCM 15907, version 2.01. It holds 14 reactions and 12 genes.
Reactions are grouped by the subsystem they have in other AGORA2 strains.

reaction | equation | compartment | EC | gene rule | PMID
ACS: Acetyl Coenzyme A Synthetase | Acetate + ATP + CoA -> Acetyl-CoA + AMP + Diphosphate | cytoplasm | 6.2.1.1 | - | -
ENO: Enolase | D-Glycerate 2-phosphate <-> H2O + Phosphoenolpyruvate | cytoplasm | 4.2.1.11 | JCM15907_RS00825 | -
PYK: Pyruvate Kinase | ADP + H+ + Phosphoenolpyruvate -> ATP + Pyruvate | cytoplasm | 2.7.1.40 | JCM15907_RS04700 | -
PPDK: Pyruvate,phosphate dikinase. | ATP + phosphate + Pyruvate -> AMP + H+ + Phosphoenolpyruvate + Diphosphate | cytoplasm | 2.7.9.1 | JCM15907_RS00090 | -
FBA: Fructose-Bisphosphate Aldolase | D-Fructose 1,6-bisphosphate <-> Dihydroxyacetone phosphate + Glyceraldehyde 3-phosphate | cytoplasm | 4.1.2.13 | JCM15907_RS07870 | -
TPI: Triose-Phosphate Isomerase | Dihydroxyacetone phosphate <-> Glyceraldehyde 3-phosphate | cytoplasm | 5.3.1.1 | JCM15907_RS02075 | -
GAPD: Glyceraldehyde-3-Phosphate Dehydrogenase | Glyceraldehyde 3-phosphate + NAD+ + phosphate <-> 3-Phospho-D-glyceroyl phosphate + H+ + NADH | cytoplasm | 1.2.1.12, 1.2.1.59 | JCM15907_RS04890 | -
PGK: Phosphoglycerate Kinase | 3-Phospho-D-glycerate + ATP <-> 3-Phospho-D-glyceroyl phosphate + ADP | cytoplasm | 2.7.2.3 | JCM15907_RS00490 | -
FBP: Fructose-Bisphosphatase | D-Fructose 1,6-bisphosphate + H2O -> D-Fructose 6-phosphate + phosphate | cytoplasm | 3.1.3.11 | JCM15907_RS00100 | -
HEX1: Hexokinase (D-Glucose:ATP) | ATP + D-glucose -> ADP + D-Glucose 6-phosphate + H+ | cytoplasm | 2.7.1.1, 2.7.1.2 | JCM15907_RS05105 | -
PGMT: Phosphoglucomutase | D-Glucose 1-phosphate <-> D-Glucose 6-phosphate | cytoplasm | 5.4.2.2, 5.4.2.5, 5.4.2.8 | JCM15907_RS01600 | -
HEXb: ATPD-glucose 6-phosphotransferase | ATP + beta D-glucose -> ADP + beta-D-glucose 6-phosphate + H+ | cytoplasm | 2.7.1.1 | JCM15907_RS05105 | -
PDHc: pyruvate dehydrogenase (dihydrolipoamide dehydrogenase) | dihydrolipoamide + NAD+ -> H+ + lipoamide + NADH | cytoplasm | 1.8.1.4 | JCM15907_RS07200 | -
PGM: Phosphoglycerate Mutase | D-Glycerate 2-phosphate <-> 3-Phospho-D-glycerate | cytoplasm | 5.4.2.1, 5.4.2.11, 5.4.2.12 | JCM15907_RS07195 | -